MapMan bin: Coenzyme metabolism > molybdenum cofactor biosynthesis
Species: Zea mays
Database: MapMan bin assignment (MapMan store resource 537)
Identifier: 7.1
Parent bin: Coenzyme metabolism
Child terms with annotated genes: Coenzyme metabolism > molybdenum cofactor biosynthesis > precursor Z biosynthesis (2); Coenzyme metabolism > molybdenum cofactor biosynthesis > molybdopterin biosynthesis (6); Coenzyme metabolism > molybdenum cofactor biosynthesis > molybdenum ion insertion (1); Coenzyme metabolism > molybdenum cofactor biosynthesis > modification (2)

Coenzyme metabolism > molybdenum cofactor biosynthesis > precursor Z biosynthesis (2):
- LOC100272516 (Cyclic pyranopterin monophosphate synthase mitochondrial)
- LOC100282527 (molybdopterin biosynthesis CNX3 protein)

Coenzyme metabolism > molybdenum cofactor biosynthesis > molybdopterin biosynthesis (6):
- LOC100191959 (adenylyltransferase and sulfurtransferase MOCS3 2)
- LOC100280109 (adenylyltransferase and sulfurtransferase MOCS3)
- LOC100281638 (molybdenum cofactor synthesis protein 2A)
- LOC100284923 (uncharacterized LOC100284923)
- LOC103638013 (adenylyltransferase and sulfurtransferase MOCS3-1)
- LOC103655479 (molybdopterin synthase sulfur carrier subunit)

Coenzyme metabolism > molybdenum cofactor biosynthesis > molybdenum ion insertion (1):
LOC100382050

Coenzyme metabolism > molybdenum cofactor biosynthesis > modification (2):
LOC103629655, LOC103638882
